One subsystem of EMBL GEMs Mycobacterium chubuense NBB4, a genome-scale metabolic model of Mycobacterium chubuense NBB4: 14 reactions and 19 genes.
The model file names no subsystems; reactions are grouped by the subsystem or pathway that their identifiers have in BiGG, VMH, KEGG or MetaCyc, so a group may be only a fragment of its pathway.

1. Oxoglutarate dehydrogenase (dihydrolipoamide S-succinyltransferase), EC 2.3.1.61
   CoA + S Succinyldihydrolipoamide → Succinyl-CoA + Dihydrolipoamide  (cytosol)
   Genes: WP_014816443.1

2. Succinyl-CoA synthetase (ADP-forming), EC 6.2.1.5
   ATP + CoA + Succinate ⇌ ADP + Phosphate + Succinyl-CoA  (cytosol)
   Genes: WP_014817448.1 and WP_014817449.1

3. Fumarate reductase, EC 1.3.99.1
   2-Demethylmenaquinol 8 + Fumarate → 2-Demethylmenaquinone 8 + Succinate  (cytosol)
   Genes: (WP_014813563.1 and WP_014814489.1 and WP_014814491.1 and WP_041781761.1) or (WP_014813564.1 and WP_014814489.1 and WP_014814491.1 and WP_041781761.1) or (WP_014814488.1 and WP_014814489.1 and WP_014814491.1 and WP_041781761.1)

4. Fumarase, EC 4.2.1.2
   Fumarate + H2O ⇌ L-Malate  (cytosol)
   Genes: WP_014817258.1

5. Malate dehydrogenase, EC 1.1.1.37
   L-Malate + NAD+ ⇌ H+ + NADH + Oxaloacetate  (cytosol)
   Genes: WP_014813656.1

6. Citrate synthase, EC 2.3.3.3
   Acetyl-CoA + H2O + Oxaloacetate → Citrate + CoA + H+  (cytosol)
   Genes: WP_014817575.1 or WP_014817579.1

7. Aconitase, EC 4.2.1.3
   Citrate ⇌ Isocitrate  (cytosol)
   Genes: WP_041781883.1

8. Isocitrate dehydrogenase (NADP), EC 1.1.1.42
   Isocitrate + NADP+ ⇌ 2-Oxoglutarate + CO2 + NADPH  (cytosol)
   Genes: WP_014815938.1

9. 2 oxoglutarate decarboxylase, EC 4.1.1.71
   2-Oxoglutarate + H+ → CO2 + Succinic semialdehyde  (cytosol)
   Genes: WP_041782145.1

10. Citrate lyase, EC 4.1.3.6
   Citrate → Acetate + Oxaloacetate  (cytosol)
   Genes: WP_041782073.1

11. Malate dehydrogenase (ubiquinone 8 as acceptor)
   L-Malate + Ubiquinone-8 → Oxaloacetate + Ubiquinol-8  (cytosol)
   Genes: WP_014815297.1

12. Malate dehydrogenase (menaquinone 8 as acceptor)
   L-Malate + Menaquinone 8 → Menaquinol 8 + Oxaloacetate  (cytosol)
   Genes: WP_014815297.1

13. Fumarate reductase
   Fumarate + Menaquinol 8 → Menaquinone 8 + Succinate  (cytosol)
   Genes: (WP_014813563.1 and WP_014814489.1 and WP_014814491.1 and WP_041781761.1) or (WP_014813564.1 and WP_014814489.1 and WP_014814491.1 and WP_041781761.1) or (WP_014814488.1 and WP_014814489.1 and WP_014814491.1 and WP_041781761.1)

14. Succinate dehydrogenase, EC 1.3.5.1
   FADH2 + Fumarate → FAD + Succinate  (cytosol)
   Genes: WP_014814439.1 or (WP_014813563.1 and WP_014814489.1 and WP_014814491.1 and WP_041781761.1) or (WP_014813564.1 and WP_014814489.1 and WP_014814491.1 and WP_041781761.1) or (WP_014814488.1 and WP_014814489.1 and WP_014814491.1 and WP_041781761.1)

Genes: WP_041781883.1, WP_014816443.1, WP_041782073.1, WP_014817575.1, WP_014817579.1, WP_014813563.1, WP_014814489.1, WP_014814491.1, WP_041781761.1, WP_014813564.1, WP_014814488.1, WP_014817258.1, WP_014815938.1, WP_014813656.1, WP_014815297.1, WP_041782145.1, WP_014814439.1, WP_014817448.1, WP_014817449.1

Subsystem: Citric Acid Cycle